Pyrimidine biosynthesis in Citricoccus muralis P2

Genome GCF_029637705.1 (Actinomycetota); 9 of 10 orthologous groups present.

- PyrB, Asparta (COG0540; Hte carbamoyltransferase, catalytic subunit): P8192_RS08295 (WP_278156120.1, 338 aa)
- AllB, Dihydroorotase (COG0044; EC 3.5.2.3): P8192_RS08290 (WP_278156118.1, 446 aa)
- PyrD, Dihydroorotate dehydrogenase (COG0167; EC 1.3.5.2): P8192_RS08090 (WP_278156051.1, 372 aa)
- PyrE, Orotate phosphoribosyltransferase (COG0461; EC 2.4.2.10): P8192_RS01895 (WP_270106439.1, 194 aa)
- PyrF, Orotidine-5'-phosphate decarboxylase (COG0284; EC 4.1.1.23): P8192_RS08270 (WP_278156109.1, 305 aa)
- Adk, Adenylate kinase (COG0563; EC 2.7.4.3): P8192_RS10100 (WP_278156739.1, 173 aa), P8192_RS10555 (WP_270104706.1, 203 aa)
- PyrH, Uridylate kinase (COG0528; EC 2.7.4.22): P8192_RS05635 (WP_278159206.1, 270 aa)
- Ndk, Nucleoside diphosphate kinase (COG0105; EC 2.7.4.6): P8192_RS07100 (WP_278159665.1, 139 aa)
- PyrG, CTP synthase (UTP-ammonia lyase) (COG0504; EC 6.3.4.2): P8192_RS09225 (WP_278156461.1, 559 aa)
Not found in this genome: PyrC (COG0418)
